CTP biosynthesis via de novo pathway in Methanosphaera cuniculi

Class: Pyrimidine metabolism. Proteins placed by automatic annotation (unreviewed entries).

Sub-pathway: UDP from UMP (UMPK route)
Step 1 of 1: UMP kinase (EC 2.7.4.22). Genes: pyrH (ASJ82_05585, A0A2A2HCP6)
  UMP + ATP = UDP + ADP [RHEA:24400]

Sub-pathway: CTP from UDP
Step 2 of 2: CTP synthase (glutamine hydrolyzing) (EC 6.3.4.2). Genes: pyrG (ASJ82_07735, A0A2A2HE02)
  UTP + L-glutamine + ATP + H2O = CTP + L-glutamate + ADP + phosphate + 2 H(+) [RHEA:26426]
  L-glutamine + H2O = L-glutamate + NH4(+) [RHEA:15889]
  UTP + NH4(+) + ATP = CTP + ADP + phosphate + 2 H(+) [RHEA:16597]
